# Homologous recombination - Thermomonas carbonis
KEGG pathway tcn03440
Organism: Thermomonas carbonis (Prokaryotes > Bacteria > other Gammaproteobacteria > Thermomonas)
Projected from a reference pathway through KEGG orthologs, so not all of it need apply to this organism.
Class: Genetic Information Processing > Replication and repair

Genes
* recJ (H9L16_12945): single-stranded-DNA-specific exonuclease RecJ [K07462; EC 3.1.-.-]
* ssb (H9L16_01065): single-stranded DNA-binding protein [K03111]
* recF (H9L16_05235): DNA replication/repair protein RecF [K03629]
* recO (H9L16_10800): DNA repair protein RecO [K03584]
* recR (H9L16_10635): recombination protein RecR [K06187]
* recA (H9L16_15505): recombinase RecA [K03553]
* polA (H9L16_04360): DNA polymerase I [K02335; EC 2.7.7.7]
* ruvA (H9L16_08285): Holliday junction branch migration protein RuvA [K03550]
* ruvB (H9L16_08300): Holliday junction branch migration DNA helicase RuvB [K03551; EC 5.6.2.4]
* ruvC (H9L16_08280): crossover junction endodeoxyribonuclease RuvC [K01159; EC 3.1.21.10]
* recG (H9L16_02280): ATP-dependent DNA helicase RecG [K03655; EC 5.6.2.4]
* recB (H9L16_05415): exodeoxyribonuclease V subunit beta [K03582; EC 3.1.11.5]
* recC (H9L16_05410): exodeoxyribonuclease V subunit gamma [K03583; EC 3.1.11.5]
* recD (H9L16_05420): exodeoxyribonuclease V subunit alpha [K03581; EC 3.1.11.5]
* dnaE (H9L16_00260): DNA polymerase III subunit alpha [K02337; EC 2.7.7.7]
* dnaN (H9L16_05230): DNA polymerase III subunit beta [K02338; EC 2.7.7.7]
* dnaX (H9L16_10625): DNA polymerase III subunit gamma/tau [K02343; EC 2.7.7.7]
* H9L16_00385: DNA polymerase III subunit delta [K02340; EC 2.7.7.7]
* H9L16_10740: DNA polymerase III subunit delta' [K02341; EC 2.7.7.7]
* dnaQ (H9L16_10430): DNA polymerase III subunit epsilon [K02342; EC 2.7.7.7]
* H9L16_07765: DNA polymerase III subunit chi [K02339; EC 2.7.7.7]
* H9L16_06020: primosomal protein N' [K04066; EC 5.6.2.4]
